# Biotin metabolism - Citrobacter braakii
KEGG pathway cbra00780
Organism: Citrobacter braakii (Prokaryotes > Bacteria > Enterobacteria > Citrobacter)
Genes are placed on KEGG's reference pathway by orthology. The organism may not use every step.
Class: Metabolism > Metabolism of cofactors and vitamins

Pimeloyl-ACP biosynthesis, BioC-BioH pathway, malonyl-ACP => pimeloyl-ACP (module M00572, complete in this genome):
1) Malonyl-[acyl-carrier protein] => Malonyl-[acp] methyl ester. S-Adenosyl-L-methionine + Malonyl-[acyl-carrier protein] <=> S-Adenosyl-L-homocysteine + Malonyl-[acp] methyl ester (R09543, EC 2.1.1.197). Catalysed by malonyl-CoA O-methyltransferase: A6J81_09110.
2) Malonyl-[acp] methyl ester => 3-Ketoglutaryl-[acp] methyl ester. Malonyl-[acp] methyl ester + Malonyl-[acyl-carrier protein] <=> 3-Ketoglutaryl-[acp] methyl ester + CO2 + Acyl-carrier protein (R10115, EC 2.3.1.179, 2.3.1.41). Catalysed by 3-oxoacyl-[acyl-carrier-protein] synthase I: A6J81_24585; 3-oxoacyl-[acyl-carrier-protein] synthase II: A6J81_07080.
3) 3-Ketoglutaryl-[acp] methyl ester => 3-Hydroxyglutaryl-[acp] methyl ester. 3-Ketoglutaryl-[acp] methyl ester + NADPH + H+ <=> 3-Hydroxyglutaryl-[acp] methyl ester + NADP+ (R10116, EC 1.1.1.100). Catalysed by 3-oxoacyl-[acyl-carrier protein] reductase: A6J81_07090.
4) 3-Hydroxyglutaryl-[acp] methyl ester => Enoylglutaryl-[acp] methyl ester. 3-Hydroxyglutaryl-[acp] methyl ester <=> Enoylglutaryl-[acp] methyl ester + H2O (R10117, EC 4.2.1.59). Catalysed by 3-hydroxyacyl-[acyl-carrier-protein] dehydratase: fabZ (A6J81_12450).
5) Enoylglutaryl-[acp] methyl ester => Glutaryl-[acp] methyl ester. Enoylglutaryl-[acp] methyl ester + NADPH + H+ <=> Glutaryl-[acp] methyl ester + NADP+ (R10118, EC 1.3.1.10). Catalysed by enoyl-[acyl-carrier protein] reductase I: fabI (A6J81_05225).
6) Glutaryl-[acp] methyl ester => 3-Ketopimeloyl-[acp] methyl ester. Glutaryl-[acp] methyl ester + Malonyl-[acyl-carrier protein] <=> 3-Ketopimeloyl-[acp] methyl ester + CO2 + Acyl-carrier protein (R10119, EC 2.3.1.179, 2.3.1.41). Catalysed by 3-oxoacyl-[acyl-carrier-protein] synthase I: A6J81_24585; 3-oxoacyl-[acyl-carrier-protein] synthase II: A6J81_07080.
7) 3-Ketopimeloyl-[acp] methyl ester => 3-Hydroxypimeloyl-[acp] methyl ester. 3-Ketopimeloyl-[acp] methyl ester + NADPH + H+ <=> 3-Hydroxypimeloyl-[acp] methyl ester + NADP+ (R10120, EC 1.1.1.100). Catalysed by 3-oxoacyl-[acyl-carrier protein] reductase: A6J81_07090.
8) 3-Hydroxypimeloyl-[acp] methyl ester => Enoylpimeloyl-[acp] methyl ester. 3-Hydroxypimeloyl-[acp] methyl ester <=> Enoylpimeloyl-[acp] methyl ester + H2O (R10121, EC 4.2.1.59). Catalysed by 3-hydroxyacyl-[acyl-carrier-protein] dehydratase: fabZ.
9) Enoylpimeloyl-[acp] methyl ester => Pimeloyl-[acyl-carrier protein] methyl ester. Enoylpimeloyl-[acp] methyl ester + NADPH + H+ <=> Pimeloyl-[acyl-carrier protein] methyl ester + NADP+ (R10122, EC 1.3.1.10). Catalysed by enoyl-[acyl-carrier protein] reductase I: fabI.
10) Pimeloyl-[acyl-carrier protein] methyl ester => Pimeloyl-[acyl-carrier protein]. Pimeloyl-[acyl-carrier protein] methyl ester + H2O <=> Pimeloyl-[acyl-carrier protein] + Methanol (R09725, EC 3.1.1.85). Catalysed by pimeloyl-[acyl-carrier protein] methyl ester esterase: A6J81_18860.

Biotin biosynthesis, pimeloyl-ACP/CoA => biotin (module M00123, complete in this genome):
1) Pimeloyl-[acyl-carrier protein] => 8-Amino-7-oxononanoate. Pimeloyl-[acyl-carrier protein] + L-Alanine <=> 8-Amino-7-oxononanoate + Acyl-carrier protein + CO2 (R10124, EC 2.3.1.47). Catalysed by 8-amino-7-oxononanoate synthase: bioF (A6J81_09115).
2) New starting compound: Pimeloyl-CoA => 8-Amino-7-oxononanoate. Pimeloyl-CoA + L-Alanine <=> 8-Amino-7-oxononanoate + CoA + CO2 (R03210, EC 2.3.1.47). Catalysed by 8-amino-7-oxononanoate synthase: bioF.
3) 8-Amino-7-oxononanoate => 7,8-Diaminononanoate. S-Adenosyl-L-methionine + 8-Amino-7-oxononanoate <=> S-Adenosyl-4-methylthio-2-oxobutanoate + 7,8-Diaminononanoate (R03231, EC 2.6.1.62). Catalysed by adenosylmethionine---8-amino-7-oxononanoate aminotransferase: A6J81_09125.
4) 7,8-Diaminononanoate => Dethiobiotin. ATP + 7,8-Diaminononanoate + CO2 <=> ADP + Orthophosphate + Dethiobiotin (R03182, EC 6.3.3.3). Catalysed by dethiobiotin synthetase: A6J81_03885, A6J81_09105.
5) Dethiobiotin => Biotin. Dethiobiotin + Sulfur donor + 2 S-Adenosyl-L-methionine + 2 e- + 2 H+ <=> Biotin + 2 L-Methionine + 2 5'-Deoxyadenosine (R01078, EC 2.8.1.6). Catalysed by biotin synthase: A6J81_09120.

Further reactions:
8-Amino-7-(carboxyamino)nonanoate => Dethiobiotin. 8-Amino-7-(carboxyamino)nonanoate + ATP <=> Dethiobiotin + ADP + Orthophosphate (R12934, EC 6.3.3.3). Catalysed by dethiobiotin synthetase: A6J81_03885, A6J81_09105.
Biotin => Biotinyl-5'-AMP. ATP + Biotin <=> Diphosphate + Biotinyl-5'-AMP (R01074, EC 6.3.4.15). Catalysed by BirA family transcriptional regulator, biotin operon repressor / biotin---[acetyl-CoA-carboxylase] ligase: A6J81_15835.
Biotinyl-5'-AMP => Holo-[carboxylase]. Biotinyl-5'-AMP + Apo-[carboxylase] <=> AMP + Holo-[carboxylase] (R05145, EC 6.3.4.15). Catalysed by BirA family transcriptional regulator, biotin operon repressor / biotin---[acetyl-CoA-carboxylase] ligase: A6J81_15835.
Biotin sulfoxide => Biotin. Biotin sulfoxide + NADPH + H+ <=> Biotin + NADP+ + H2O (R10127, EC 1.-.-.-). Catalysed by biotin/methionine sulfoxide reductase: A6J81_18210.

Modules complete in this genome:
Biotin biosynthesis, pimeloyl-ACP/CoA => biotin (M00123)
Pimeloyl-ACP biosynthesis, BioC-BioH pathway, malonyl-ACP => pimeloyl-ACP (M00572)
